Fatty acid biosynthesis - Syntrophothermus lipocalidus
KEGG pathway slp00061
Organism: Syntrophothermus lipocalidus (Prokaryotes > Bacteria > Clostridia > Syntrophothermus)
Genes are placed on KEGG's reference pathway by orthology. The organism may not use every step.
Class: Metabolism > Lipid metabolism

Fatty acid biosynthesis, elongation (module M00083, complete in this genome)
1. Acetyl-[acyl-carrier protein] + Malonyl-[acyl-carrier protein] => Acetoacetyl-[acp]. Acetyl-[acyl-carrier protein] + Malonyl-[acyl-carrier protein] <=> Acetoacetyl-[acp] + CO2 + Acyl-carrier protein (R04355, EC 2.3.1.179). Catalysed by 3-oxoacyl-[acyl-carrier-protein] synthase II: Slip_1445.
2. Acetoacetyl-[acp] <=> (3R)-3-Hydroxybutanoyl-[acyl-carrier protein]. (3R)-3-Hydroxybutanoyl-[acyl-carrier protein] + NADP+ <=> Acetoacetyl-[acp] + NADPH + H+ (R04533, EC 1.1.1.100). Catalysed by 3-oxoacyl-[acyl-carrier protein] reductase: Slip_0484, Slip_1447.
3. (3R)-3-Hydroxybutanoyl-[acyl-carrier protein] <=> But-2-enoyl-[acyl-carrier protein]. (3R)-3-Hydroxybutanoyl-[acyl-carrier protein] <=> But-2-enoyl-[acyl-carrier protein] + H2O (R04428, EC 4.2.1.59). Catalysed by 3-hydroxyacyl-[acyl-carrier-protein] dehydratase: Slip_1444.
4. But-2-enoyl-[acyl-carrier protein] <=> Butyryl-[acp]. Butyryl-[acp] + NAD+ <=> But-2-enoyl-[acyl-carrier protein] + NADH + H+ (R04429, EC 1.3.1.9). Catalysed by enoyl-[acyl-carrier protein] reductase II: Slip_1449.
5. Butyryl-[acp] + Malonyl-[acyl-carrier protein] => 3-Oxohexanoyl-[acp]. Butyryl-[acp] + Malonyl-[acyl-carrier protein] <=> 3-Oxohexanoyl-[acp] + CO2 + Acyl-carrier protein (R04952, EC 2.3.1.179). Catalysed by 3-oxoacyl-[acyl-carrier-protein] synthase II: Slip_1445.
6. 3-Oxohexanoyl-[acp] <=> (3R)-3-Hydroxyhexanoyl-[acyl-carrier protein]. (3R)-3-Hydroxyhexanoyl-[acyl-carrier protein] + NADP+ <=> 3-Oxohexanoyl-[acp] + NADPH + H+ (R04953, EC 1.1.1.100). Catalysed by 3-oxoacyl-[acyl-carrier protein] reductase: Slip_0484, Slip_1447.
7. (3R)-3-Hydroxyhexanoyl-[acyl-carrier protein] <=> trans-Hex-2-enoyl-[acp]. (3R)-3-Hydroxyhexanoyl-[acyl-carrier protein] <=> trans-Hex-2-enoyl-[acp] + H2O (R04954, EC 4.2.1.59). Catalysed by 3-hydroxyacyl-[acyl-carrier-protein] dehydratase: Slip_1444.
8. trans-Hex-2-enoyl-[acp] <=> Hexanoyl-[acp]. Hexanoyl-[acp] + NAD+ <=> trans-Hex-2-enoyl-[acp] + NADH + H+ (R04955, EC 1.3.1.9). Catalysed by enoyl-[acyl-carrier protein] reductase II: Slip_1449.
9. Hexanoyl-[acp] + Malonyl-[acyl-carrier protein] => 3-Oxooctanoyl-[acp]. Hexanoyl-[acp] + Malonyl-[acyl-carrier protein] <=> 3-Oxooctanoyl-[acp] + CO2 + Acyl-carrier protein (R04957, EC 2.3.1.179). Catalysed by 3-oxoacyl-[acyl-carrier-protein] synthase II: Slip_1445.
10. 3-Oxooctanoyl-[acp] <=> (3R)-3-Hydroxyoctanoyl-[acyl-carrier protein]. (3R)-3-Hydroxyoctanoyl-[acyl-carrier protein] + NADP+ <=> 3-Oxooctanoyl-[acp] + NADPH + H+ (R04536, EC 1.1.1.100). Catalysed by 3-oxoacyl-[acyl-carrier protein] reductase: Slip_0484, Slip_1447.
11. (3R)-3-Hydroxyoctanoyl-[acyl-carrier protein] <=> trans-Oct-2-enoyl-[acp]. (3R)-3-Hydroxyoctanoyl-[acyl-carrier protein] <=> trans-Oct-2-enoyl-[acp] + H2O (R04537, EC 4.2.1.59). Catalysed by 3-hydroxyacyl-[acyl-carrier-protein] dehydratase: Slip_1444.
12. trans-Oct-2-enoyl-[acp] <=> Octanoyl-[acp]. Octanoyl-[acp] + NAD+ <=> trans-Oct-2-enoyl-[acp] + NADH + H+ (R04958, EC 1.3.1.9). Catalysed by enoyl-[acyl-carrier protein] reductase II: Slip_1449.
13. Octanoyl-[acp] + Malonyl-[acyl-carrier protein] => 3-Oxodecanoyl-[acp]. Octanoyl-[acp] + Malonyl-[acyl-carrier protein] <=> 3-Oxodecanoyl-[acp] + CO2 + Acyl-carrier protein (R04960, EC 2.3.1.179). Catalysed by 3-oxoacyl-[acyl-carrier-protein] synthase II: Slip_1445.
14. 3-Oxodecanoyl-[acp] <=> (3R)-3-Hydroxydecanoyl-[acyl-carrier protein]. (3R)-3-Hydroxydecanoyl-[acyl-carrier protein] + NADP+ <=> 3-Oxodecanoyl-[acp] + NADPH (R04534, EC 1.1.1.100). Catalysed by 3-oxoacyl-[acyl-carrier protein] reductase: Slip_0484, Slip_1447.
15. (3R)-3-Hydroxydecanoyl-[acyl-carrier protein] <=> trans-Dec-2-enoyl-[acp]. (3R)-3-Hydroxydecanoyl-[acyl-carrier protein] <=> trans-Dec-2-enoyl-[acp] + H2O (R04535, EC 4.2.1.59). Catalysed by 3-hydroxyacyl-[acyl-carrier-protein] dehydratase: Slip_1444.
16. trans-Dec-2-enoyl-[acp] <=> Decanoyl-[acp]. Decanoyl-[acp] + NAD+ <=> trans-Dec-2-enoyl-[acp] + NADH + H+ (R04961, EC 1.3.1.9). Catalysed by enoyl-[acyl-carrier protein] reductase II: Slip_1449.
17. Decanoyl-[acp] + Malonyl-[acyl-carrier protein] => 3-Oxododecanoyl-[acp]. Decanoyl-[acp] + Malonyl-[acyl-carrier protein] <=> 3-Oxododecanoyl-[acp] + CO2 + Acyl-carrier protein (R04963, EC 2.3.1.179). Catalysed by 3-oxoacyl-[acyl-carrier-protein] synthase II: Slip_1445.
18. 3-Oxododecanoyl-[acp] <=> (3R)-3-Hydroxydodecanoyl-[acyl-carrier protein]. (3R)-3-Hydroxydodecanoyl-[acyl-carrier protein] + NADP+ <=> 3-Oxododecanoyl-[acp] + NADPH + H+ (R04964, EC 1.1.1.100). Catalysed by 3-oxoacyl-[acyl-carrier protein] reductase: Slip_0484, Slip_1447.
19. (3R)-3-Hydroxydodecanoyl-[acyl-carrier protein] <=> trans-Dodec-2-enoyl-[acp]. (3R)-3-Hydroxydodecanoyl-[acyl-carrier protein] <=> trans-Dodec-2-enoyl-[acp] + H2O (R04965, EC 4.2.1.59). Catalysed by 3-hydroxyacyl-[acyl-carrier-protein] dehydratase: Slip_1444.
20. trans-Dodec-2-enoyl-[acp] <=> Dodecanoyl-[acyl-carrier protein]. Dodecanoyl-[acyl-carrier protein] + NAD+ <=> trans-Dodec-2-enoyl-[acp] + NADH + H+ (R04724, EC 1.3.1.9). Catalysed by enoyl-[acyl-carrier protein] reductase II: Slip_1449.
21. Dodecanoyl-[acyl-carrier protein] + Malonyl-[acyl-carrier protein] => 3-Oxotetradecanoyl-[acp]. Dodecanoyl-[acyl-carrier protein] + Malonyl-[acyl-carrier protein] <=> 3-Oxotetradecanoyl-[acp] + CO2 + Acyl-carrier protein (R04726, EC 2.3.1.179). Catalysed by 3-oxoacyl-[acyl-carrier-protein] synthase II: Slip_1445.
22. 3-Oxotetradecanoyl-[acp] <=> (3R)-3-Hydroxytetradecanoyl-[acyl-carrier protein]. (3R)-3-Hydroxytetradecanoyl-[acyl-carrier protein] + NADP+ <=> 3-Oxotetradecanoyl-[acp] + NADPH + H+ (R04566, EC 1.1.1.100). Catalysed by 3-oxoacyl-[acyl-carrier protein] reductase: Slip_0484, Slip_1447.
23. (3R)-3-Hydroxytetradecanoyl-[acyl-carrier protein] <=> trans-Tetradec-2-enoyl-[acp]. (3R)-3-Hydroxytetradecanoyl-[acyl-carrier protein] <=> trans-Tetradec-2-enoyl-[acp] + H2O (R04568, EC 4.2.1.59). Catalysed by 3-hydroxyacyl-[acyl-carrier-protein] dehydratase: Slip_1444.
24. trans-Tetradec-2-enoyl-[acp] <=> Tetradecanoyl-[acp]. Tetradecanoyl-[acp] + NAD+ <=> trans-Tetradec-2-enoyl-[acp] + NADH + H+ (R04966, EC 1.3.1.9). Catalysed by enoyl-[acyl-carrier protein] reductase II: Slip_1449.
25. Tetradecanoyl-[acp] + Malonyl-[acyl-carrier protein] => 3-Oxohexadecanoyl-[acp]. Tetradecanoyl-[acp] + Malonyl-[acyl-carrier protein] <=> 3-Oxohexadecanoyl-[acp] + CO2 + Acyl-carrier protein (R04968, EC 2.3.1.179). Catalysed by 3-oxoacyl-[acyl-carrier-protein] synthase II: Slip_1445.
26. 3-Oxohexadecanoyl-[acp] <=> (3R)-3-Hydroxypalmitoyl-[acyl-carrier protein]. (3R)-3-Hydroxypalmitoyl-[acyl-carrier protein] + NADP+ <=> 3-Oxohexadecanoyl-[acp] + NADPH + H+ (R04543, EC 1.1.1.100). Catalysed by 3-oxoacyl-[acyl-carrier protein] reductase: Slip_0484, Slip_1447.
27. (3R)-3-Hydroxypalmitoyl-[acyl-carrier protein] <=> trans-Hexadec-2-enoyl-[acp]. (3R)-3-Hydroxypalmitoyl-[acyl-carrier protein] <=> trans-Hexadec-2-enoyl-[acp] + H2O (R04544, EC 4.2.1.59). Catalysed by 3-hydroxyacyl-[acyl-carrier-protein] dehydratase: Slip_1444.
28. trans-Hexadec-2-enoyl-[acp] <=> Hexadecanoyl-[acp]. Hexadecanoyl-[acp] + NAD+ <=> trans-Hexadec-2-enoyl-[acp] + NADH + H+ (R04969, EC 1.3.1.9). Catalysed by enoyl-[acyl-carrier protein] reductase II: Slip_1449.

Fatty acid biosynthesis, initiation (module M00082, partly present)
1. Acetyl-CoA <=> Malonyl-CoA. ATP + Acetyl-CoA + HCO3- <=> ADP + Orthophosphate + Malonyl-CoA (R00742, EC 6.4.1.2). Catalysed by acetyl-CoA carboxylase, biotin carboxylase subunit: Slip_0423; acetyl-CoA carboxylase carboxyl transferase subunit alpha: Slip_1442; acetyl-CoA carboxylase carboxyl transferase subunit beta: Slip_1443.
2. Malonyl-CoA => Malonyl-[acyl-carrier protein]. Malonyl-CoA + Acyl-carrier protein <=> CoA + Malonyl-[acyl-carrier protein] (R01626, EC 2.3.1.39). Catalysed by [acyl-carrier-protein] S-malonyltransferase: Slip_1448.
3. From the substrate of step 1: Acetyl-CoA => Acetyl-[acyl-carrier protein]. Reaction R01624. No gene is listed for this step.
4. Acetyl-[acyl-carrier protein] + Malonyl-[acyl-carrier protein] => Acetoacetyl-[acp]. Reaction R04355 (Slip_1445), as in step 1 of module M00083.
- Alternative to steps 3-4: Acetyl-CoA + Malonyl-[acyl-carrier protein] => Acetoacetyl-[acp]. Acetyl-CoA + Malonyl-[acyl-carrier protein] <=> Acetoacetyl-[acp] + CoA + CO2 (R10707, EC 2.3.1.180). Catalysed by 3-oxoacyl-[acyl-carrier-protein] synthase III: Slip_1450.

Further reactions
- Hexadecanoic acid => Palmitoyl-CoA. ATP + Hexadecanoic acid + CoA <=> AMP + Palmitoyl-CoA + Diphosphate (R01280, EC 6.2.1.3). Catalysed by long-chain-fatty-acid---CoA ligase: Slip_0583.
- Acyl-[acyl-carrier protein] + Malonyl-[acyl-carrier protein] => 3-Oxoacyl-[acyl-carrier protein]. Acyl-[acyl-carrier protein] + Malonyl-[acyl-carrier protein] <=> 3-Oxoacyl-[acyl-carrier protein] + CO2 + Acyl-carrier protein (R02768, EC 2.3.1.179). Catalysed by 3-oxoacyl-[acyl-carrier-protein] synthase II: Slip_1445.
- 3-Oxoacyl-[acyl-carrier protein] <=> (3R)-3-Hydroxyacyl-[acyl-carrier protein]. (3R)-3-Hydroxyacyl-[acyl-carrier protein] + NADP+ <=> 3-Oxoacyl-[acyl-carrier protein] + NADPH + H+ (R02767, EC 1.1.1.100). Catalysed by 3-oxoacyl-[acyl-carrier protein] reductase: Slip_0484, Slip_1447.
- (3R)-3-Hydroxyacyl-[acyl-carrier protein] <=> trans-2,3-Dehydroacyl-[acyl-carrier protein]. (3R)-3-Hydroxyacyl-[acyl-carrier protein] <=> trans-2,3-Dehydroacyl-[acyl-carrier protein] + H2O (R10208, EC 4.2.1.59). Catalysed by 3-hydroxyacyl-[acyl-carrier-protein] dehydratase: Slip_1444.
- trans-2,3-Dehydroacyl-[acyl-carrier protein] <=> Acyl-[acyl-carrier protein]. Acyl-[acyl-carrier protein] + NAD+ <=> trans-2,3-Dehydroacyl-[acyl-carrier protein] + NADH + H+ (R01403, EC 1.3.1.9). Catalysed by enoyl-[acyl-carrier protein] reductase II: Slip_1449.
- Hexadecanoyl-[acp] + Malonyl-[acyl-carrier protein] => 3-Oxostearoyl-[acp]. Hexadecanoyl-[acp] + Malonyl-[acyl-carrier protein] <=> 3-Oxostearoyl-[acp] + Acyl-carrier protein + CO2 (R07762, EC 2.3.1.179). Catalysed by 3-oxoacyl-[acyl-carrier-protein] synthase II: Slip_1445.
- 3-Oxostearoyl-[acp] <=> (3R)-3-Hydroxyoctadecanoyl-[acyl-carrier protein]. 3-Oxostearoyl-[acp] + NADPH + H+ <=> (3R)-3-Hydroxyoctadecanoyl-[acyl-carrier protein] + NADP+ (R07763, EC 1.1.1.100). Catalysed by 3-oxoacyl-[acyl-carrier protein] reductase: Slip_0484, Slip_1447.
- (3R)-3-Hydroxyoctadecanoyl-[acyl-carrier protein] <=> (2E)-Octadecenoyl-[acp]. (3R)-3-Hydroxyoctadecanoyl-[acyl-carrier protein] <=> (2E)-Octadecenoyl-[acp] + H2O (R07764, EC 2.3.1.-, 4.2.1.-). Catalysed by 3-hydroxyacyl-[acyl-carrier-protein] dehydratase: Slip_1444.
- (2E)-Octadecenoyl-[acp] <=> Octadecanoyl-[acyl-carrier protein]. (2E)-Octadecenoyl-[acp] + NADH + H+ <=> Octadecanoyl-[acyl-carrier protein] + NAD+ (R07765, EC 1.3.1.9). Catalysed by enoyl-[acyl-carrier protein] reductase II: Slip_1449.
- Long-chain fatty acid => Long-chain acyl-CoA. ATP + Long-chain fatty acid + CoA <=> AMP + Diphosphate + Long-chain acyl-CoA (R00390, EC 6.2.1.3). Catalysed by long-chain-fatty-acid---CoA ligase: Slip_0583.

Other genes on the map
- Slip_1446: acyl carrier protein [K02078]

Modules complete in this genome
- beta-Oxidation, acyl-CoA synthesis (M00086)
- Fatty acid biosynthesis, elongation (M00083)
